Organism: Microlunatus elymi. Proteins placed by automatic annotation (unreviewed entries).

Sub-pathway: 5-phospho-alpha-D-ribose 1-diphosphate from D-ribose 5-phosphate (route I)
Step 1 of 1: ribose-phosphate diphosphokinase (EC 2.7.6.1). Genes: prs (FOE78_20415, A0A516Q3E6)
  D-ribose 5-phosphate + ATP = 5-phospho-alpha-D-ribose 1-diphosphate + AMP + H(+) [RHEA:15609]

Pathway: 5-phospho-alpha-D-ribose 1-diphosphate biosynthesis (metabolic intermediate biosynthesis) in Microlunatus elymi.
